Organism: Actinidia rufa. Proteins placed by automatic annotation (unreviewed entries).

Member: diacylglycerol O-acyltransferase (EC 2.3.1.20). Genes: Acr_06g0015240 (A0A7J0ESX6)
  an acyl-CoA + a 1,2-diacyl-sn-glycerol = a triacyl-sn-glycerol + CoA [RHEA:10868]
Member: diacylglycerol O-acyltransferase (EC 2.3.1.20); long-chain-alcohol O-fatty-acyltransferase (EC 2.3.1.75). Genes: Acr_00g0066280 (A0A7J0DQL2), Acr_06g0009390 (A0A7J0ESM2)
  an acyl-CoA + a 1,2-diacyl-sn-glycerol = a triacyl-sn-glycerol + CoA [RHEA:10868]
  a long chain fatty alcohol + a fatty acyl-CoA = a long-chain alcohol wax ester + CoA [RHEA:38443]

Pathway: triacylglycerol biosynthesis (glycerolipid metabolism) in Actinidia rufa.
